Pathway: Tyrosine metabolism - Bipolaris sorokiniana
KEGG pathway bsc00350
Organism: Bipolaris sorokiniana (Eukaryotes > Fungi > Ascomycetes > Dothideomycetes)
Derived from the reference map by orthology, which does not show that the pathway is active here.
Class: Metabolism > Amino acid metabolism

## Tyrosine degradation, tyrosine => homogentisate (module M00044, partly present)
Step 1: L-Tyrosine <=> 3-(4-Hydroxyphenyl)pyruvate. L-Tyrosine + 2-Oxoglutarate <=> 3-(4-Hydroxyphenyl)pyruvate + L-Glutamate (R00734, EC 2.6.1.1, 2.6.1.5, 2.6.1.57, 2.6.1.9). Catalysed by histidinol-phosphate aminotransferase: COCSADRAFT_107906; aromatic amino acid aminotransferase I / 2-aminoadipate transaminase: COCSADRAFT_92370; aspartate aminotransferase, cytoplasmic: COCSADRAFT_140624; aspartate aminotransferase, mitochondrial: COCSADRAFT_32068.
Step 2: 3-(4-Hydroxyphenyl)pyruvate => Homogentisate. 3-(4-Hydroxyphenyl)pyruvate + Oxygen <=> Homogentisate + CO2 (R02521, EC 1.13.11.27). Catalysed by 4-hydroxyphenylpyruvate dioxygenase: COCSADRAFT_246536.
Step 3: Homogentisate => 4-Maleylacetoacetate. Homogentisate + Oxygen <=> 4-Maleylacetoacetate (R02519, EC 1.13.11.5). Catalysed by homogentisate 1,2-dioxygenase: COCSADRAFT_202103, COCSADRAFT_41925, COCSADRAFT_119584.
Step 4: 4-Maleylacetoacetate => 4-Fumarylacetoacetate. Reaction R03181. No gene is listed for this step.
Step 5: 4-Fumarylacetoacetate => Acetoacetate + Fumarate. Acetoacetate + Fumarate <=> 4-Fumarylacetoacetate + H2O (R01364, EC 3.7.1.2). Catalysed by fumarylacetoacetase: COCSADRAFT_192593, COCSADRAFT_35879.

## Catecholamine biosynthesis, tyrosine => dopamine => noradrenaline => adrenaline (module M00042, partly present)
Step 1: L-Tyrosine => 3,4-Dihydroxy-L-phenylalanine. L-Tyrosine + Oxygen <=> 3,4-Dihydroxy-L-phenylalanine + H2O (R00731, EC 1.14.18.1). Catalysed by tyrosinase: COCSADRAFT_195395, COCSADRAFT_196077, COCSADRAFT_107681, COCSADRAFT_355670, COCSADRAFT_182139, COCSADRAFT_79558, COCSADRAFT_33785, COCSADRAFT_195337, COCSADRAFT_190822, COCSADRAFT_193604, COCSADRAFT_79172, COCSADRAFT_358132.
Step 2: 3,4-Dihydroxy-L-phenylalanine => Dopamine. 3,4-Dihydroxy-L-phenylalanine <=> Dopamine + CO2 (R02080, EC 4.1.1.28). Catalysed by aromatic-L-amino-acid/L-tryptophan decarboxylase: COCSADRAFT_165237.
Step 3: Dopamine => L-Noradrenaline. Reaction R02535. No gene is listed for this step.
Step 4: L-Noradrenaline => L-Adrenaline. Reaction R02533. No gene is listed for this step.

## Further reactions
- 3,4-Dihydroxyphenylacetate => Homovanillate. S-Adenosyl-L-methionine + 3,4-Dihydroxyphenylacetate <=> S-Adenosyl-L-homocysteine + Homovanillate (R03304, EC 2.1.1.6). Catalysed by catechol O-methyltransferase: COCSADRAFT_122572.
- 5,6-Dihydroxyindole => Indole-5,6-quinone. 2 5,6-Dihydroxyindole + Oxygen <=> 2 Indole-5,6-quinone + 2 H2O (R04884, EC 1.14.18.1). Catalysed by tyrosinase: COCSADRAFT_195395, COCSADRAFT_196077, COCSADRAFT_107681, COCSADRAFT_355670, COCSADRAFT_182139, COCSADRAFT_79558, COCSADRAFT_33785, COCSADRAFT_195337, COCSADRAFT_190822, COCSADRAFT_193604, COCSADRAFT_79172, COCSADRAFT_358132.
- L-Tyrosine => Tyramine. L-Tyrosine <=> Tyramine + CO2 (R00736, EC 4.1.1.28). Catalysed by aromatic-L-amino-acid/L-tryptophan decarboxylase: COCSADRAFT_165237.
- Tyramine => 4-Hydroxyphenylacetaldehyde. Tyramine + H2O + Oxygen <=> 4-Hydroxyphenylacetaldehyde + Ammonia + Hydrogen peroxide (R02382, EC 1.4.3.21, 1.4.3.4). Catalysed by monoamine oxidase: COCSADRAFT_94107; primary-amine oxidase: COCSADRAFT_134423, COCSADRAFT_197311, COCSADRAFT_290377, COCSADRAFT_183317, COCSADRAFT_35183, COCSADRAFT_122608.
- 2,5-Dihydroxybenzoate => Maleylpyruvate. 2,5-Dihydroxybenzoate + Oxygen <=> Maleylpyruvate (R02656, EC 1.13.11.4). Catalysed by gentisate 1,2-dioxygenase: COCSADRAFT_190195.
- 3-Fumarylpyruvate => Pyruvate + Fumarate. 3-Fumarylpyruvate + H2O <=> Fumarate + Pyruvate (R01085, EC 3.7.1.5). Catalysed by acylpyruvate hydrolase: COCSADRAFT_38133.
- L-Tyrosine => Dopaquinone. 3,4-Dihydroxy-L-phenylalanine + L-Tyrosine + Oxygen <=> Dopaquinone + 3,4-Dihydroxy-L-phenylalanine + H2O (R02078, EC 1.14.18.1). Catalysed by tyrosinase: COCSADRAFT_195395, COCSADRAFT_196077, COCSADRAFT_107681, COCSADRAFT_355670, COCSADRAFT_182139, COCSADRAFT_79558, COCSADRAFT_33785, COCSADRAFT_195337, COCSADRAFT_190822, COCSADRAFT_193604, COCSADRAFT_79172, COCSADRAFT_358132.
- 2,4-Dihydroxyhept-2-enedioate => Succinate semialdehyde. Succinate semialdehyde + Pyruvate <=> 2,4-Dihydroxyhept-2-enedioate (R01647, EC 4.1.2.52). Catalysed by 4-hydroxy-2-oxoheptanedioate aldolase: COCSADRAFT_39228, COCSADRAFT_124371.
- Succinate semialdehyde => Succinate. Succinate semialdehyde + NAD+ + H2O <=> Succinate + NADH + H+ (R00713, EC 1.2.1.16). Catalysed by succinate-semialdehyde dehydrogenase / glutarate-semialdehyde dehydrogenase: COCSADRAFT_86133.
- Succinate semialdehyde => Succinate. Succinate semialdehyde + NADP+ + H2O <=> Succinate + NADPH + H+ (R00714, EC 1.2.1.16, 1.2.1.79). Catalysed by succinate-semialdehyde dehydrogenase / glutarate-semialdehyde dehydrogenase: COCSADRAFT_86133.
- Dopamine => 3,4-Dihydroxyphenylacetaldehyde. Dopamine + H2O + Oxygen <=> 3,4-Dihydroxyphenylacetaldehyde + Ammonia + Hydrogen peroxide (R04300, EC 1.4.3.21, 1.4.3.4). Catalysed by monoamine oxidase: COCSADRAFT_94107; primary-amine oxidase: COCSADRAFT_134423, COCSADRAFT_197311, COCSADRAFT_290377, COCSADRAFT_183317, COCSADRAFT_35183, COCSADRAFT_122608.
- Dopamine => 3-Methoxytyramine. S-Adenosyl-L-methionine + Dopamine <=> S-Adenosyl-L-homocysteine + 3-Methoxytyramine (R04301, EC 2.1.1.6). Catalysed by catechol O-methyltransferase: COCSADRAFT_122572.
- 3-Methoxytyramine => 3-Methoxy-4-hydroxyphenylacetaldehyde. 3-Methoxytyramine + H2O + Oxygen <=> 3-Methoxy-4-hydroxyphenylacetaldehyde + Hydrogen peroxide + Ammonia (R04890, EC 1.4.3.4). Catalysed by monoamine oxidase: COCSADRAFT_94107.
- L-Noradrenaline => 3,4-Dihydroxymandelaldehyde. L-Noradrenaline + H2O + Oxygen <=> 3,4-Dihydroxymandelaldehyde + Ammonia + Hydrogen peroxide (R02532, EC 1.4.3.4). Catalysed by monoamine oxidase: COCSADRAFT_94107.
- 3,4-Dihydroxymandelate <=> 3-Methoxy-4-hydroxymandelate. S-Adenosyl-L-methionine + 3,4-Dihydroxymandelate <=> S-Adenosyl-L-homocysteine + 3-Methoxy-4-hydroxymandelate (R04887, EC 2.1.1.6). Catalysed by catechol O-methyltransferase: COCSADRAFT_122572.
- L-Noradrenaline => L-Normetanephrine. S-Adenosyl-L-methionine + L-Noradrenaline <=> S-Adenosyl-L-homocysteine + L-Normetanephrine (R02534, EC 2.1.1.6). Catalysed by catechol O-methyltransferase: COCSADRAFT_122572.
- L-Normetanephrine => 3-Methoxy-4-hydroxyphenylglycolaldehyde. L-Normetanephrine + H2O + Oxygen <=> 3-Methoxy-4-hydroxyphenylglycolaldehyde + Ammonia + Hydrogen peroxide (R04893, EC 1.4.3.4). Catalysed by monoamine oxidase: COCSADRAFT_94107.
- L-Adrenaline => 3,4-Dihydroxymandelaldehyde. L-Adrenaline + H2O + Oxygen <=> 3,4-Dihydroxymandelaldehyde + Methylamine + Hydrogen peroxide (R02919, EC 1.4.3.4). Catalysed by monoamine oxidase: COCSADRAFT_94107.
- L-Adrenaline => L-Metanephrine. S-Adenosyl-L-methionine + L-Adrenaline <=> S-Adenosyl-L-homocysteine + L-Metanephrine (R02920, EC 2.1.1.6). Catalysed by catechol O-methyltransferase: COCSADRAFT_122572.
- L-Metanephrine => 3-Methoxy-4-hydroxyphenylglycolaldehyde. L-Metanephrine + H2O + Oxygen <=> 3-Methoxy-4-hydroxyphenylglycolaldehyde + Hydrogen peroxide + Methylamine (R04894, EC 1.4.3.4). Catalysed by monoamine oxidase: COCSADRAFT_94107.
- 3,4-Dihydroxyphenylethyleneglycol <=> 3,4-Dihydroxymandelaldehyde. 3,4-Dihydroxyphenylethyleneglycol + NAD+ <=> 3,4-Dihydroxymandelaldehyde + NADH + H+ (R04880, EC 1.1.1.1). Catalysed by S-(hydroxymethyl)glutathione dehydrogenase / alcohol dehydrogenase: COCSADRAFT_128373; alcohol dehydrogenase, propanol-preferring: COCSADRAFT_102345, COCSADRAFT_341489, COCSADRAFT_91429, COCSADRAFT_105805, COCSADRAFT_169041, COCSADRAFT_31931.
- 3,4-Dihydroxyphenylethyleneglycol => 3-Methoxy-4-hydroxyphenylethyleneglycol. S-Adenosyl-L-methionine + 3,4-Dihydroxyphenylethyleneglycol <=> S-Adenosyl-L-homocysteine + 3-Methoxy-4-hydroxyphenylethyleneglycol (R04881, EC 2.1.1.6). Catalysed by catechol O-methyltransferase: COCSADRAFT_122572.
